Organism: Spartinivicinus ruber S2-4-1H, genome GCF_011009015.1 (Gammaproteobacteria); 2 of 4 orthologous groups of one pathway present.

- FhaC, Two-partner (type Vb) secretion system  protein, HlyB/FhaC/ShlB/HecB family (COG2831): G4Y78_RS28205 (WP_163836261.1, 554 aa)
- Hia, Type Vc autotransporter adhesin, Ata/Hia family (COG5295): G4Y78_RS22700 (WP_163835173.1, 231 aa)
Not found in this genome: TamB (COG2911), EstA (COG5571)

Pathway or system: Type V secretion system.
